Organism: Selaginella moellendorffii
Source: MapMan bin assignment (PLAZA 5.0)

Genes assigned to this bin (1):
- SMO086G0020

MapMan bin: Photosynthesis > photophosphorylation > chlororespiration > NADH dehydrogenase-like (NDH) complex > membrane subcomplex M > component NdhD
Identifier: 1.1.8.1.1.4
Parent bin: Photosynthesis > photophosphorylation > chlororespiration > NADH dehydrogenase-like (NDH) complex > membrane subcomplex M
